# Aminobenzoate degradation - Clostridium hylemonae
KEGG pathway chyl00627
Organism: Clostridium hylemonae (Prokaryotes > Bacteria > Clostridia > Lachnoclostridium)
The steps and any description are KEGG's general ones. This genome's genes are matched to them by orthology.
Class: Metabolism > Xenobiotics biodegradation and metabolism

[Reactions]
Benzoyl phosphate => Benzoate. Benzoyl phosphate + H2O <=> Benzoate + Orthophosphate (R01421, EC 3.6.1.7). Catalysed by acylphosphatase: acyP (CE91St63_26520).
Phenol => 4-Hydroxybenzoate. 4-Hydroxybenzoate <=> Phenol + CO2 (R01238, EC 4.1.1.61). Catalysed by flavin prenyltransferase: CE91St63_05920.
Benzamide => Benzoate. Benzamide + H2O <=> Benzoate + Ammonia (R05590, EC 3.5.1.4). Catalysed by amidase: CE91St63_10030.
